DNA replication - Luteimonas granuli
KEGG pathway lug03030
Organism: Luteimonas granuli (Prokaryotes > Bacteria > other Gammaproteobacteria > Luteimonas)
Genes are placed on KEGG's reference pathway by orthology. The organism may not use every step.
Only part of this genome's gene assignments is listed here.
Class: Genetic Information Processing > Replication and repair

A complex network of interacting proteins and enzymes is required for DNA replication. Generally, DNA replication follows a multistep enzymatic pathway. At the DNA replication fork, a DNA helicase (DnaB or MCM complex) precedes the DNA synthetic machinery and unwinds the duplex parental DNA in cooperation with the SSB or RPA. On the leading strand, replication occurs continuously in a 5 to 3 direction, whereas on the lagging strand, DNA replication occurs discontinuously by synthesis and joining of short Okazaki fragments. In prokaryotes, the leading strand replication apparatus consists of a DNA polymerase (pol III core), a sliding clamp (beta), and a clamp loader (gamma delta complex). The DNA primase (DnaG) is needed to form RNA primers. Normally, during replication of the lagging-strand DNA template, an RNA primer is removed either by an RNase H or by the 5 to 3 exonuclease activity of DNA pol I, and the DNA ligase joins the Okazaki fragments. In eukaryotes, three DNA polymerases (alpha, delta, and epsilon) have been identified. DNA primase forms a permanent complex with DNA polymerase alpha. PCNA and RFC function as a clamp and a clamp loader. FEN 1 and RNase H1 remove the RNA from the Okazaki fragments and DNA ligase I joins the DNA.

Genes
- ligA (FPZ22_13160): DNA ligase (NAD+) [K01972; EC 6.5.1.2]
- polA (FPZ22_08220): DNA polymerase I [K02335; EC 2.7.7.7]
- dnaE (FPZ22_01660): DNA polymerase III subunit alpha [K02337; EC 2.7.7.7]
- dnaQ (FPZ22_11340): DNA polymerase III subunit epsilon [K02342; EC 2.7.7.7]
- FPZ22_11390: DNA polymerase III subunit gamma/tau [K02343; EC 2.7.7.7]
- ssb (FPZ22_04115): single-strand DNA-binding protein [K03111]
- rnhA (FPZ22_11335): ribonuclease HI [K03469; EC 3.1.26.4]
